Protein biosynthesis > translation elongation > eEF2 mRNA-translocation factor activity > regulatory eEF2 diphthamide-modification > diphthamide synthetase (DPH6)
Olea europaea, MapMan bin assignment (PLAZA 5.0)

Identifier: 17.5.2.2.6
Parent bin: Protein biosynthesis > translation elongation > eEF2 mRNA-translocation factor activity > regulatory eEF2 diphthamide-modification

Genes assigned to this bin (2):
- Oeu006006.2
- Oeu041238.1
